# Pantothenate and CoA biosynthesis - Runella slithyformis
KEGG pathway rsi00770
Organism: Runella slithyformis (Prokaryotes > Bacteria > Bacteroidota > Runella)
Genes are placed on KEGG's reference pathway by orthology. The organism may not use every step.
Class: Metabolism > Metabolism of cofactors and vitamins

## Coenzyme A biosynthesis, pantothenate => CoA (module M00120, complete in this genome)
1) Pantothenate => D-4'-Phosphopantothenate. ATP + Pantothenate <=> ADP + D-4'-Phosphopantothenate (R03018, EC 2.7.1.33). Catalysed by type III pantothenate kinase: Runsl_2104, Runsl_4197.
2) D-4'-Phosphopantothenate => (R)-4'-Phosphopantothenoyl-L-cysteine. CTP + D-4'-Phosphopantothenate + L-Cysteine <=> CMP + Diphosphate + (R)-4'-Phosphopantothenoyl-L-cysteine (R04231, EC 6.3.2.5). Catalysed by phosphopantothenoylcysteine decarboxylase / phosphopantothenate---cysteine ligase: Runsl_4243.
3) (R)-4'-Phosphopantothenoyl-L-cysteine => Pantetheine 4'-phosphate. (R)-4'-Phosphopantothenoyl-L-cysteine <=> Pantetheine 4'-phosphate + CO2 (R03269, EC 4.1.1.36). Catalysed by phosphopantothenoylcysteine decarboxylase / phosphopantothenate---cysteine ligase: Runsl_4243.
4) Pantetheine 4'-phosphate <=> Dephospho-CoA. ATP + Pantetheine 4'-phosphate <=> Diphosphate + Dephospho-CoA (R03035, EC 2.7.7.3). Catalysed by pantetheine-phosphate adenylyltransferase: Runsl_3778.
5) Dephospho-CoA => CoA. ATP + Dephospho-CoA <=> ADP + CoA (R00130, EC 2.7.1.24). Catalysed by dephospho-CoA kinase: Runsl_3181.

## Pantothenate biosynthesis, valine/L-aspartate => pantothenate (module M00119, partly present)
1) L-Valine <=> 3-Methyl-2-oxobutanoic acid. L-Valine + 2-Oxoglutarate <=> 3-Methyl-2-oxobutanoic acid + L-Glutamate (R01214, EC 2.6.1.42). Catalysed by branched-chain amino acid aminotransferase: Runsl_2120, Runsl_3138.
2) 3-Methyl-2-oxobutanoic acid => 2-Dehydropantoate. 5,10-Methylenetetrahydrofolate + 3-Methyl-2-oxobutanoic acid + H2O <=> Tetrahydrofolate + 2-Dehydropantoate (R01226, EC 2.1.2.11). Catalysed by 3-methyl-2-oxobutanoate hydroxymethyltransferase: Runsl_0817.
3) 2-Dehydropantoate <=> (R)-Pantoate. Reaction R02472. No gene is listed for this step.
4) New starting compound: L-Aspartate => beta-Alanine. L-Aspartate <=> beta-Alanine + CO2 (R00489, EC 4.1.1.11). Catalysed by aspartate 1-decarboxylase: Runsl_0917.
5) (R)-Pantoate + beta-Alanine => Pantothenate. ATP + (R)-Pantoate + beta-Alanine <=> AMP + Diphosphate + Pantothenate (R02473, EC 6.3.2.1). Catalysed by pantoate--beta-alanine ligase: Runsl_0916.

## Further reactions
3-Aminopropanal => beta-Alanine. 3-Aminopropanal + NAD+ + H2O <=> beta-Alanine + NADH + H+ (R00904, EC 1.2.1.3). Catalysed by aldehyde dehydrogenase (NAD+): Runsl_2810.
Acyl-carrier protein => Pantetheine 4'-phosphate + Apo-[acyl-carrier protein]. Acyl-carrier protein + H2O <=> Pantetheine 4'-phosphate + Apo-[acyl-carrier protein] (R01623, EC 3.1.4.14). Catalysed by acyl carrier protein phosphodiesterase: Runsl_5403.
Pyruvate => (S)-2-Acetolactate. (S)-2-Acetolactate + CO2 <=> 2 Pyruvate (R00226, EC 2.2.1.6). Catalysed by acetolactate synthase I/II/III large subunit: Runsl_0757; acetolactate synthase I/III small subunit: Runsl_0756.
(S)-2-Acetolactate => (R)-2,3-Dihydroxy-3-methylbutanoate. (R)-2,3-Dihydroxy-3-methylbutanoate + NADP+ <=> (S)-2-Acetolactate + NADPH + H+ (R04439, EC 1.1.1.86). Catalysed by ketol-acid reductoisomerase: Runsl_0754.
(R)-2,3-Dihydroxy-3-methylbutanoate => 3-Methyl-2-oxobutanoic acid. (R)-2,3-Dihydroxy-3-methylbutanoate <=> 3-Methyl-2-oxobutanoic acid + H2O (R04441, EC 4.2.1.9). Catalysed by dihydroxy-acid dehydratase: Runsl_0758.
Pantetheine => Pantetheine 4'-phosphate. ATP + Pantetheine <=> ADP + Pantetheine 4'-phosphate (R02971, EC 2.7.1.33). Catalysed by type III pantothenate kinase: Runsl_2104, Runsl_4197.
N-((R)-Pantothenoyl)-L-cysteine => (R)-4'-Phosphopantothenoyl-L-cysteine. ATP + N-((R)-Pantothenoyl)-L-cysteine <=> ADP + (R)-4'-Phosphopantothenoyl-L-cysteine (R04391, EC 2.7.1.33). Catalysed by type III pantothenate kinase: Runsl_2104, Runsl_4197.

## Modules complete in this genome
Valine/isoleucine biosynthesis, pyruvate => valine / 2-oxobutanoate => isoleucine (M00019)
Coenzyme A biosynthesis, pantothenate => CoA (M00120)
